Organism: Oryzicola mucosus. Proteins placed by automatic annotation (unreviewed entries).

Sub-pathway: UDP-alpha-D-glucuronate from UDP-alpha-D-glucose
Step 1 of 1: UDP-glucose 6-dehydrogenase (EC 1.1.1.22). Genes: ICI42_15135 (A0A8J6U5D1)
  UDP-alpha-D-glucose + 2 NAD(+) + H2O = UDP-alpha-D-glucuronate + 2 NADH + 3 H(+) [RHEA:23596]

Pathway: UDP-alpha-D-glucuronate biosynthesis (nucleotide-sugar biosynthesis) in Oryzicola mucosus.
